Peroxisomal fatty acid beta-oxidation in Pleomassaria siparia CBS 279.74

Class: Lipid metabolism. Proteins placed by automatic annotation (unreviewed entries).

Member: acyl-CoA oxidase (EC 1.3.3.6). Genes: K504DRAFT_446846 (A0A6G1K4D5), K504DRAFT_467027 (A0A6G1KCT3)
  a 2,3-saturated acyl-CoA + O2 = a (2E)-enoyl-CoA + H2O2 [RHEA:38959]
